A KEGG organism pathway
Organism: Cycloclasticus zancles (Prokaryotes > Bacteria > other Gammaproteobacteria > Cycloclasticus)
The steps and any description are KEGG's general ones. This genome's genes are matched to them by orthology.

## Reaction sequence 1 (genes listed for only part of it)
Step 1: Acetyl-CoA <=> Acetoacetyl-CoA. 2 Acetyl-CoA <=> CoA + Acetoacetyl-CoA (R00238, EC 2.3.1.9). Catalysed by acetyl-CoA C-acetyltransferase: CYCME_1195, CYCME_2228.
Step 2: Acetoacetyl-CoA + Acetyl-CoA => (S)-3-Hydroxy-3-methylglutaryl-CoA. Reaction R01978. No gene is listed for this step.
Step 3: (S)-3-Hydroxy-3-methylglutaryl-CoA => Acetoacetate + Acetyl-CoA. (S)-3-Hydroxy-3-methylglutaryl-CoA <=> Acetyl-CoA + Acetoacetate (R01360, EC 4.1.3.4). Catalysed by hydroxymethylglutaryl-CoA lyase: CYCME_1192.
Step 4: Acetoacetate <=> (R)-3-Hydroxybutanoate. (R)-3-Hydroxybutanoate + NAD+ <=> Acetoacetate + NADH + H+ (R01361, EC 1.1.1.30). Catalysed by 3-hydroxybutyrate dehydrogenase: bdhA (CYCME_1804).
Step 5: From the product of step 3: Acetoacetate => Acetone. Reaction R01366. No gene is listed for this step.

## Further reactions
- Succinate semialdehyde => Succinate. Succinate semialdehyde + NAD+ + H2O <=> Succinate + NADH + H+ (R00713, EC 1.2.1.16). Catalysed by succinate-semialdehyde dehydrogenase / glutarate-semialdehyde dehydrogenase: CYCME_1204, gabD (CYCME_1929).
- Succinate semialdehyde => Succinate. Succinate semialdehyde + NADP+ + H2O <=> Succinate + NADPH + H+ (R00714, EC 1.2.1.16, 1.2.1.79). Catalysed by succinate-semialdehyde dehydrogenase / glutarate-semialdehyde dehydrogenase: CYCME_1204, gabD.
- Acetoacetate <=> Acetoacetyl-CoA. Succinyl-CoA + Acetoacetate <=> Succinate + Acetoacetyl-CoA (R00410, EC 2.8.3.5). Catalysed by 3-oxoacid CoA-transferase subunit A: scoA (CYCME_1191); 3-oxoacid CoA-transferase subunit B: scoB (CYCME_1190).
- Succinate <=> Fumarate. Quinone + Succinate <=> Hydroquinone + Fumarate (R02164, EC 1.3.5.1). Catalysed by succinate dehydrogenase flavoprotein subunit: sdhA (CYCME_1535); succinate dehydrogenase iron-sulfur subunit: sdhB (CYCME_1534); succinate dehydrogenase cytochrome b subunit: CYCME_1537; succinate dehydrogenase membrane anchor subunit: CYCME_1536.
- Pyruvate => (S)-2-Acetolactate. (S)-2-Acetolactate + CO2 <=> 2 Pyruvate (R00226, EC 2.2.1.6). Catalysed by acetolactate synthase I/II/III large subunit: ilvB2 (CYCME_2484), ilvB (CYCME_1042); acetolactate synthase I/III small subunit: ilvN (CYCME_2483).
- (R)-Acetoin <=> (R,R)-Butane-2,3-diol. (R,R)-Butane-2,3-diol + NAD+ <=> (R)-Acetoin + NADH + H+ (R02946, EC 1.1.1.4). Catalysed by meso-butanediol dehydrogenase / (S,S)-butanediol dehydrogenase / diacetyl reductase: CYCME_0251.
- Diacetyl => (R)-Acetoin. (R)-Acetoin + NAD+ <=> Diacetyl + NADH + H+ (R02855, EC 1.1.1.303). Catalysed by meso-butanediol dehydrogenase / (S,S)-butanediol dehydrogenase / diacetyl reductase: CYCME_0251.
- Diacetyl => (S)-Acetoin. Diacetyl + NADH + H+ <=> (S)-Acetoin + NAD+ (R09078, EC 1.1.1.304). Catalysed by meso-butanediol dehydrogenase / (S,S)-butanediol dehydrogenase / diacetyl reductase: CYCME_0251.
- (S)-Acetoin <=> (S,S)-Butane-2,3-diol. (S,S)-Butane-2,3-diol + NAD+ <=> (S)-Acetoin + NADH + H+ (R03707, EC 1.1.1.76). Catalysed by meso-butanediol dehydrogenase / (S,S)-butanediol dehydrogenase / diacetyl reductase: CYCME_0251.
- Butanal => Butanoyl-CoA. Butanal + CoA + NAD+ <=> Butanoyl-CoA + NADH + H+ (R01172, EC 1.2.1.10, 1.2.1.87). Catalysed by acetaldehyde/propanal dehydrogenase: nahO (CYCME_0970), CYCME_2102.
- Crotonoyl-CoA => Butanoyl-CoA. Butanoyl-CoA + NAD+ <=> Crotonoyl-CoA + NADH + H+ (R01171, EC 1.3.1.44). Catalysed by enoyl-[acyl-carrier protein] reductase / trans-2-enoyl-CoA reductase (NAD+): CYCME_2068.
- (S)-3-Hydroxybutanoyl-CoA <=> Acetoacetyl-CoA. (S)-3-Hydroxybutanoyl-CoA + NAD+ <=> Acetoacetyl-CoA + NADH + H+ (R01975, EC 1.1.1.35). Catalysed by 3-hydroxyacyl-CoA dehydrogenase: CYCME_1900.
- (R)-3-Hydroxybutanoyl-CoA <=> Acetoacetyl-CoA. (R)-3-Hydroxybutanoyl-CoA + NADP+ <=> Acetoacetyl-CoA + NADPH + H+ (R01977, EC 1.1.1.36). Catalysed by acetoacetyl-CoA reductase: phbB (CYCME_0953), phbB2 (CYCME_2048).
- (R)-3-Hydroxybutanoyl-CoA <=> Crotonoyl-CoA. (R)-3-Hydroxybutanoyl-CoA <=> Crotonoyl-CoA + H2O (R03027, EC 4.2.1.55). Catalysed by 3-hydroxybutyryl-CoA dehydratase: CYCME_1200, CYCME_1122, CYCME_1239, CYCME_1238.
- (R)-3-Hydroxybutanoyl-CoA <=> Poly-beta-hydroxybutyrate. n (R)-3-Hydroxybutanoyl-CoA <=> Poly-beta-hydroxybutyrate + n CoA (R04254, EC 2.3.1.304). Catalysed by poly[(R)-3-hydroxyalkanoate] polymerase subunit PhaC: CYCME_0956, CYCME_2233, CYCME_2148.
- Glutaconyl-1-CoA => Crotonoyl-CoA. Glutaconyl-1-CoA <=> Crotonoyl-CoA + CO2 (R03028, EC 1.3.8.6, 7.2.4.5). Catalysed by carboxybiotin decarboxylase: oadB (CYCME_1869).
- meso-2,3-Butanediol <=> (R)-Acetoin. meso-2,3-Butanediol + NAD+ <=> (R)-Acetoin + NADH + H+ (R10505, EC 1.1.1.-). Catalysed by meso-butanediol dehydrogenase / (S,S)-butanediol dehydrogenase / diacetyl reductase: CYCME_0251.

This pathway is Butanoate metabolism - Cycloclasticus zancles.
KEGG pathway cza00650
Class: Metabolism > Carbohydrate metabolism
